One subsystem of AGORA2 Clostridium phoceensis DSM 100334, a genome-scale metabolic model of Clostridium phoceensis DSM 100334, version 2.01: 16 reactions and 15 genes.

- 7,8-dihydroneopterin 3-triphosphate(4-) + 3 H2O → Dihydroneopterin + 2 H+ + 3 phosphate in the cytosol. alkaline phosphatase (Dihydroneopterin) (EC 3.1.3.1), encoded by BN1969_RS15835.
- ATP + Dihydropteroate + L-glutamate → ADP + 7,8-Dihydrofolate + H+ + phosphate in the cytosol. dihydrofolate synthase (EC 6.3.2.12), encoded by BN1969_RS11775 and BN1969_RS11775.
- 7,8-Dihydrofolate + NADP+ ⇌ Folate + NADPH in the cytosol. dihydrofolate reductase (EC 1.5.1.3), encoded by BN1969_RS13075 or BN1969_RS06780.
- 7,8-Dihydrofolate + H+ + NADPH ⇌ NADP+ + 5,6,7,8-Tetrahydrofolate in the cytosol. Dihydrofolate Reductase (EC 1.5.1.3), encoded by BN1969_RS06780 or BN1969_RS13075.
- ATP + L-glutamate + 5,6,7,8-Tetrahydrofolate → ADP + H+ + phosphate + Tetrahydrofolyl-[Glu](2) in the cytosol. TetrahydrofolateL-glutamate gamma-ligase (ADP-forming) (EC 6.3.2.17), encoded by BN1969_RS11775.
- ATP + Formate + 5,6,7,8-Tetrahydrofolate → 10-Formyltetrahydrofolate + ADP + phosphate in the cytosol. Formate-Tetrahydrofolate Ligase (EC 6.3.2.17), encoded by BN1969_RS11790.
- 10-Formyltetrahydrofolate + ATP + 4 L-glutamate → 10-formyltetrahydrofolate-[Glu](5) + ADP + 3 H2O + H+ + phosphate in the cytosol. Folylpolyglutamate Synthetase (10Fthf) (EC 6.3.2.17), encoded by BN1969_RS11775 and BN1969_RS11775.
- H2O + 5,10-Methenyltetrahydrofolate ⇌ 10-Formyltetrahydrofolate + H+ in the cytosol. Methenyltetrahydrofolate Cyclohydrolase (EC 3.5.4.9), encoded by BN1969_RS13140 or BN1969_RS11785.
- 5-Formiminotetrahydrofolate + L-glutamate ⇌ N-Formimidoyl-L-glutamate + H+ + 5,6,7,8-Tetrahydrofolate in the cytosol. Glutamate formiminotransferase (EC 2.1.2.5) @ Glutamate formyltransferase, encoded by (BN1969_RS11805 or BN1969_RS11830) or (BN1969_RS11805 or BN1969_RS11830).
- N2-Formyl-N1-(5-phospho-D-ribosyl)glycinamide + 2 H+ + 5,6,7,8-Tetrahydrofolate ⇌ N1-(5-Phospho-D-ribosyl)glycinamide + H2O + 5,10-Methenyltetrahydrofolate in the cytosol. rxn03005, encoded by BN1969_RS06505.
- 5-formyltetrahydrofolate(2-) + H+ ⇌ H2O + 5,10-Methenyltetrahydrofolate in the cytosol. aminomethyltransferase, encoded by BN1969_RS09225.
- 5-Formiminotetrahydrofolate + 2 H+ ⇌ 5,10-Methenyltetrahydrofolate + Ammonium in the cytosol. Formiminotetrahydrofolate Cyclodeaminase (Ec 4.3.1.4) (EC 3.2.1.18), encoded by BN1969_RS11800.
- 5,10-Methylenetetrahydrofolate + NADP+ ⇌ 5,10-Methenyltetrahydrofolate + NADPH in the cytosol. Methylenetetrahydrofolate Dehydrogenase (NADP) (EC 1.5.1.5), encoded by BN1969_RS13140 or BN1969_RS11785.
- 5-formyltetrahydrofolate(2-) + ATP → ADP + 5,10-Methenyltetrahydrofolate + phosphate in the cytosol. 5-Formethyltetrahydrofolate Cyclo-Ligase (EC 6.3.3.2), encoded by BN1969_RS06390.
- 5-Methyltetrahydrofolate + NADP+ ⇌ 2 H+ + 5,10-Methylenetetrahydrofolate + NADPH in the cytosol. methylenetetrahydrofolate reductase NADPH2 (EC 1.5.1.20), encoded by BN1969_RS05620.
- 7,8-dihydroneopterin 3-triphosphate(4-) + H2O → 2,5-Diamino-6-(5-triphosphoryl-3,4-trihydroxy-2-oxopentyl)- amino-4-oxopyrimidine in the cytosol. 2-Amino-4-Hydroxy-6- (Erythro-1, 2, 3-Trihydroxypropyl) Dihydropteridine Triphosphate 7, 8-8, 9-Dihydrolase (EC 3.5.4.16), encoded by BN1969_RS13955.

Genes: BN1969_RS15835, BN1969_RS13075, BN1969_RS06780, BN1969_RS11775, BN1969_RS09225, BN1969_RS11800, BN1969_RS06390, BN1969_RS11790, BN1969_RS11805, BN1969_RS11830, BN1969_RS05620, BN1969_RS13140, BN1969_RS11785, BN1969_RS06505, BN1969_RS13955

Subsystem: Folate metabolism